L-asparagine biosynthesis I

Organism: Oryza glaberrima
Source: OglaberrimaCyc enzyme list, placed on PMN pathways by enzyme name (computationally predicted pathway/genome database)

Identifier: ASPARAGINE-BIOSYNTHESIS
Pathway class: L-asparagine Biosynthesis
Part of: superpathway of L-asparagine biosynthesis
Linked pathways: L-aspartate -> L-aspartate biosynthesis
Evidence in the reference record: experimental

Summary (from the reference record of this pathway):
In addition to be a building block for protein synthesis, asparagine, along with glutamate, glutamine, and aspartate are used to transport nitrogen through out the plant, and they represent 70% total free amino acids in Arabidopsis. Nitrogen is first assimilated from the soil into glutamine and glutamate via glutamine synthetase and glutamate synthase, and later into aspartate and asparagine via aspartate aminotransferase and asparagine synthetase. There are six genes in Arabidopsis that encode aspartate aminotransferase, two for the cytosolic isoform (ASP2 and ASP4), two (ASP5 and AtAAT) for the chloroplast, one (ASP1) for mitochondrial, and one (ASP3) for peroxisomal. ASP2 encodes the major cytosolic isoform. It is responsible for synthesizing the bulk of aspartate in the light, which supplies the precursor for asparagine synthesis in the dark[PMID 12068109]. The chloroplast, mitochondrial and peroxisomal isoforms, along with malate dehydrogenase, are predicted to be involved in shuttling reducing powers (NADH) between subcellular compartments via the malate-aspartate shuttle[PMID 16623902]. There are three genes in Arabidopsis encoding asparagine synthetase. ASN1 and ASN2 are the predominantly expressed genes, and they are mainly detected in the shoots. ASN1 is indicated to be involved in asparagine synthesis in the dark, for nitrogen storage and transport. ASN2 is predicted to be involved in asparagine synthesis in the light, for protein biosynthesis, or for ammonia detoxification under ammonia rich conditions[PMID 9881155].

Reaction steps:
1. ATP + L-aspartate + L-glutamine + H2O => AMP + diphosphate + L-asparagine + L-glutamate + H+ (EC 6.3.5.4; ASNSYNB-RXN)
   enzyme: L-aspartate:L-glutamine amido-ligase (AMP-forming), encoded by ORGLA03G0403600, ORGLA12G0146600, ORGLA08G0176000, ORGLA03G0130300, ORGLA06G0095600, ORGLA12G0205100

Genes (6): ORGLA03G0403600, ORGLA12G0146600, ORGLA08G0176000, ORGLA03G0130300, ORGLA06G0095600, ORGLA12G0205100
